Organism: Durio zibethinus
Source: MapMan bin assignment (PLAZA 5.0)

Genes assigned to this bin (5):
Duzib026G0003, Duzib124G0006, Duzib237G0002, Duzib252G0006, Duzib256G0004

MapMan bin: Photosynthesis > photophosphorylation > photosystem II > PS-II complex > component PsbH
Identifier: 1.1.1.2.3
Parent bin: Photosynthesis > photophosphorylation > photosystem II > PS-II complex
